Pyruvate fermentation to lactate in Drosophila albomicans

Class: Fermentation. Proteins placed by automatic annotation (unreviewed entries).

Sub-pathway: (S)-lactate from pyruvate
Step 1 of 1: L-lactate dehydrogenase (EC 1.1.1.27). Genes: LOC117570332 (A0A6P8X399)
  (S)-lactate + NAD(+) = pyruvate + NADH + H(+) [RHEA:23444]
